MapMan bin: Cytoskeleton organisation > microfilament network > actin polymerisation > actin-depolymerizing factor (ADF)
Species: Miscanthus sinensis
Database: MapMan bin assignment (PLAZA 5.0)
Identifier: 20.2.2.8
Parent bin: Cytoskeleton organisation > microfilament network > actin polymerisation

Genes assigned to this bin (19):
Misin12G180700 Misin01G026400 Misin07G432200 Misin01G418000 Misin03G266500 Misin02G012900 Misin17G023400 Misin01G397700 Misin04G286400 Misin08G232300 Misin01G026300 Misin02G012800 Misin12G180200 Misin02G293400 Misin02G417200 Misin01G076300 Misin16G004300 Misin02G047200 Misin01G304100
